Amino acid metabolism > degradation > branched-chain amino acid > acyl-CoA dehydrogenase oxidation
Allium sativum, MapMan bin assignment (PLAZA 5.0)

Identifier: 4.2.7.8
Parent bin: Amino acid metabolism > degradation > branched-chain amino acid
Child terms with annotated genes: Amino acid metabolism > degradation > branched-chain amino acid > acyl-CoA dehydrogenase oxidation > ETF electron transfer flavoprotein heterodimer (4); Amino acid metabolism > degradation > branched-chain amino acid > acyl-CoA dehydrogenase oxidation > electron transfer flavoprotein-ubiquinone oxidoreductase (ETF-QO) (3)

Amino acid metabolism > degradation > branched-chain amino acid > acyl-CoA dehydrogenase oxidation > ETF electron transfer flavoprotein heterodimer (4):
- Asa4G01231
- Asa2G03516
- Asa0G00130
- Asa7G06536

Amino acid metabolism > degradation > branched-chain amino acid > acyl-CoA dehydrogenase oxidation > electron transfer flavoprotein-ubiquinone oxidoreductase (ETF-QO) (3):
Asa5G04983, Asa5G05607, Asa5G05608
